A KEGG organism pathway
Organism: Sus scrofa (pig) (Eukaryotes > Animals > Mammals > Artiodactyla)
Derived from the reference map by orthology, which does not show that the pathway is active here.

## Interactions and regulation (reference wiring, genes placed by orthology)
  GRM7 activates GNAI1 group (GNAI1, GNAI3, GNAI2, GNAO1, GNB1, GNB2, GNB3, GNB4, GNB5, GNG2, GNG3, GNG4, GNG5, GNG7, GNG8, GNG10, GNG11, GNG12, GNG14, GNG13, GNGT1, 100621431 [GNGT2], 110255211 [GNGT2]).
  GNAI1 group activates KCNJ3.
  GNAI1 group inhibits ADCY1 group (ADCY1, ADCY2, ADCY3, ADCY8, ADCY4, ADCY5, ADCY6, ADCY7, ADCY9) and CACNA1A.
  ADCY1 group activates 3',5'-Cyclic AMP.
  3',5'-Cyclic AMP activates PRKACB/PRKACA.
  KCNJ3 inhibits CACNA1A.
  LZTS3 binds SHANK1/SHANK3/SHANK2.
  SHANK1/SHANK3/SHANK2 binds HOMER2/HOMER1/HOMER3.
  HOMER2/HOMER1/HOMER3 binds HOMER2/HOMER1/HOMER3.
  HOMER2/HOMER1/HOMER3 binds GRM1/GRM5.
  GRM1/GRM5 activates GRIN1 group (GRIN1, GRIN2A, GRIN2B, GRIN2C, GRIN2D, GRIN3A, GRIN3B), TRPC1, GNAQ and GNAS.
  GRM1/GRM5 binds HOMER2/HOMER1/HOMER3.
  GRM1/GRM5 binds NCDN.
  GRIN1 group binds DLG4.
  DLG4 binds DLGAP1.
  DLGAP1 binds SHANK1/SHANK3/SHANK2.
  GNAS activates ADCY1 group.
  ADCY1 group activates L-Glutamine.
  L-Glutamine activates PRKACB/PRKACA.
  GNAQ activates PLCB1 group (PLCB1, PLCB2, PLCB4, PLCB3).
  PLCB1 group activates D-myo-Inositol 1,4,5-trisphosphate and Diacylglycerol.
  Diacylglycerol activates PRKCA/PRKCB/PRKCG.
  PRKCA/PRKCB/PRKCG activates PLA2G4B group (PLA2G4B, PLA2G4F, PLA2G4E, PLA2G4A, PLA2G4D), PLD1/PLD2 and MAPK1/MAPK3.
  D-myo-Inositol 1,4,5-trisphosphate activates ITPR1/ITPR2/ITPR3.
  HOMER2/HOMER1/HOMER3 binds ITPR1/ITPR2/ITPR3.
  PPP3CC group (PPP3CC, PPP3CB, PPP3CA, PPP3R2, PPP3R1) activates GRM1/GRM5.
  L-Glutamate activates GRM5, GRM3, GRM4/GRM8, GRM2/GRM3, GRIK1 group (GRIK1, GRIK2, GRIK3, GRIK4, GRIK5), GRIA1 group (GRIA1, GRIA2, GRIA3, GRIA4), GRIN1 group, GRM1/GRM5, GRM4/GRM6 and GRM7/GRM8.
  GRM2/GRM3 activates GNAI1 group and GRK3/GRK2.
  GRM4/GRM8 activates GNAI1 group.
  GRM2/GRM3 activates GNAI3 group (GNAI1, GNAI3, GNAI2, GNAO1).
  GNAI3 group inhibits ADCY1 group.
  GRM7/GRM8 activates GNAI3 group.
  GRM4/GRM6 activates GNAI3 group.
  Calcium cation activates PRKCA/PRKCB/PRKCG.

## Genes
  GNAS (100049657): SCG6 (secretogranin VI) isoform SCG6 [K04632]
  GNAI1 (100144419): guanine nucleotide-binding protein G(i) subunit alpha-1 [K04630]
  GNAI3 (100144421): guanine nucleotide-binding protein G(k) subunit alpha [K04630]
  ADCY4 (100152067): adenylate cyclase type 4 [K08044; EC 4.6.1.1]
  GRM4 (100152616): LOW QUALITY PROTEIN: metabotropic glutamate receptor 4 [K04607]
  PLCB1 (100152679): 1-phosphatidylinositol 4,5-bisphosphate phosphodiesterase beta-1 isoform X1 [K05858; EC 3.1.4.11]
  PLA2G4B (100152927): cytosolic phospholipase A2 beta [K16342; EC 3.1.1.4]
  GRIN3A (100153054): glutamate receptor ionotropic, NMDA 3A isoform X1 [K05213]
  MAPK1 (100153927): mitogen-activated protein kinase 1 [K04371; EC 2.7.11.24]
  SLC38A1 (100154364): LOW QUALITY PROTEIN: sodium-coupled neutral amino acid transporter 1 [K14990]
  GNB3 (100154522): guanine nucleotide-binding protein G(I)/G(S)/G(T) subunit beta-3 [K07825]
  ITPR3 (100155015): inositol 1,4,5-trisphosphate receptor type 3 isoform X1 [K04960]
  ADCY5 (100155970): adenylate cyclase type 5 isoform X1 [K08045; EC 4.6.1.1]
  SLC38A3 (100156039): sodium-coupled neutral amino acid transporter 3 isoform X2 [K13576]
  HOMER2 (100156419): homer protein homolog 2 isoform X4 [K15010]
  GRK3 (100156449): beta-adrenergic receptor kinase 2 isoform X1 [K00910; EC 2.7.11.15]
  TRPC1 (100156938): short transient receptor potential channel 1 [K04964]
  PLCB2 (100157641): 1-phosphatidylinositol 4,5-bisphosphate phosphodiesterase beta-2 isoform X1 [K05858; EC 3.1.4.11]
  GNB5 (100157949): guanine nucleotide-binding protein subunit beta-5 [K04539]
  PPP3CC (100158082): serine/threonine-protein phosphatase 2B catalytic subunit gamma isoform isoform X4 [K04348; EC 3.1.3.16]
  GNG12 (100270820): guanine nucleotide-binding protein G(I)/G(S)/G(O) subunit gamma-12 [K04347]
  HOMER1 (100511070): homer protein homolog 1 [K15010]
  CACNA1D (100511102): voltage-dependent L-type calcium channel subunit alpha-1D isoform X14 [K04851]
  GRIK3 (100511641): glutamate receptor ionotropic, kainate 3 isoform X1 [K05203]
  GNG13 (100511870): guanine nucleotide-binding protein G(I)/G(S)/G(O) subunit gamma-13 [K04547]
  SHANK1 (100512353): LOW QUALITY PROTEIN: SH3 and multiple ankyrin repeat domains protein 1 [K15009]
  PLA2G4F (100513834): cytosolic phospholipase A2 zeta [K16342; EC 3.1.1.4]
  GRK2 (100513842): beta-adrenergic receptor kinase 1 [K00910; EC 2.7.11.15]
  ADCY3 (100514402): adenylate cyclase type 3 [K08043; EC 4.6.1.1]
  SLC17A7 (100514772): vesicular glutamate transporter 1 [K12302]
  PLA2G4E (100514811): cytosolic phospholipase A2 epsilon isoform X1 [K16342; EC 3.1.1.4]
  GRIN2C (100515684): LOW QUALITY PROTEIN: glutamate receptor ionotropic, NMDA 2C [K05211]
  GNG10 (100515992): guanine nucleotide-binding protein G(I)/G(S)/G(O) subunit gamma-10 isoform X1 [K04545]
  SLC1A3 (100516047): excitatory amino acid transporter 1 isoform 1 [K05614]
  GRIK2 (100516526): glutamate receptor ionotropic, kainate 2 isoform X1 [K05202]
  GNB2 (100516546): guanine nucleotide-binding protein G(I)/G(S)/G(T) subunit beta-2 [K04537]
  PLCB4 (100516581): 1-phosphatidylinositol 4,5-bisphosphate phosphodiesterase beta-4 isoform X1 [K05858; EC 3.1.4.11]
  GNAO1 (100516976): guanine nucleotide-binding protein G(o) subunit alpha isoform X1 [K04534]
  ITPR2 (100517279): inositol 1,4,5-trisphosphate receptor type 2 isoform X1 [K04959]
  ADCY2 (100517503): LOW QUALITY PROTEIN: adenylate cyclase type 2 [K08042; EC 4.6.1.1]
  PRKCG (100518074): protein kinase C gamma type isoform X3 [K19663; EC 2.7.11.13]
  SLC1A6 (100518296): excitatory amino acid transporter 4 [K05617]
  CACNA1C (100518733): LOW QUALITY PROTEIN: voltage-dependent L-type calcium channel subunit alpha-1C [K04850]
  PLD1 (100519446): phospholipase D1 [K01115; EC 3.1.4.4]
  SLC1A7 (100519664): excitatory amino acid transporter 5 isoform X1 [K05618]
  GNGT1 (100519790): guanine nucleotide-binding protein G(T) subunit gamma-T1 isoform X1 [K04548]
  SLC17A6 (100519886): vesicular glutamate transporter 2 isoform X1 [K12302]
  GRIA3 (100519996): glutamate receptor 3 isoform X2 [K05199]
  GNG14 (100520008): uncharacterized LOC105372280 homolog [K04347]
  GRM2 (100520271): metabotropic glutamate receptor 2 isoform X1 [K04605]
  PLA2G4A (100520687): cytosolic phospholipase A2 [K16342; EC 3.1.1.4]
  GRIN2D (100521797): LOW QUALITY PROTEIN: glutamate receptor ionotropic, NMDA 2D [K05212]
  GRM3 (100521916): metabotropic glutamate receptor 3 isoform X1 [K04606]
  GNG11 (100522202): guanine nucleotide-binding protein G(I)/G(S)/G(O) subunit gamma-11 [K04546]
  ADCY6 (100522613): LOW QUALITY PROTEIN: adenylate cyclase type 6 [K08046; EC 4.6.1.1]
  PRKCB (100522792): protein kinase C beta type isoform X1 [K19662; EC 2.7.11.13]
  GRIK4 (100523504): glutamate receptor ionotropic, kainate 4 isoform X1 [K05204]
  GRM8 (100524120): metabotropic glutamate receptor 8 isoform X2 [K04610]
  GNB4 (100524280): guanine nucleotide-binding protein subunit beta-4 [K04538]
  GRIA4 (100524886): glutamate receptor 4 isoform X3 [K05200]
  PLCB3 (100525148): LOW QUALITY PROTEIN: 1-phosphatidylinositol 4,5-bisphosphate phosphodiesterase beta-3 [K05858; EC 3.1.4.11]
  CACNA1A (100525387): LOW QUALITY PROTEIN: voltage-dependent P/Q-type calcium channel subunit alpha-1A [K04344]
  SLC38A2 (100525644): sodium-coupled neutral amino acid transporter 2 [K14207]
  HOMER3 (100526210): homer protein homolog 3 isoform X1 [K15010]
  SLC17A8 (100526221): LOW QUALITY PROTEIN: vesicular glutamate transporter 3 [K12302]
  GNG3 (100620948): guanine nucleotide-binding protein G(I)/G(S)/G(O) subunit gamma-3 isoform X1 [K04540]
  ADCY7 (100620994): adenylate cyclase type 7 isoform X1 [K08047; EC 4.6.1.1]
  GRM7 (100621119): metabotropic glutamate receptor 7 isoform X1 [K04609]
  GNG7 (100621275): guanine nucleotide-binding protein G(I)/G(S)/G(O) subunit gamma-7 [K04543]
  100621431: uncharacterized protein LOC100621431 isoform X1 [K04549]
  SHANK3 (100622375): SH3 and multiple ankyrin repeat domains protein 3 isoform X1 [K15009]
  GNG8 (100622520): guanine nucleotide-binding protein G(I)/G(S)/G(O) subunit gamma-8 isoform X1 [K04544]
  GRIA2 (100622950): glutamate receptor 2 isoform X2 [K05198]
  ADCY8 (100622999): adenylate cyclase type 8 isoform X1 [K08043, K08048; EC 4.6.1.1, 4.6.1.1]
  PRKACB (100623628): cAMP-dependent protein kinase catalytic subunit beta isoform X1 [K04345; EC 2.7.11.11]
  GRIA1 (100623647): glutamate receptor 1 isoform X1 [K05197]
  GRIN3B (100623799): glutamate receptor ionotropic, NMDA 3B [K05214]
  GRIK1 (100624513): glutamate receptor ionotropic, kainate 1 isoform X4 [K05201]
  ADCY1 (100624934): adenylate cyclase type 1 [K08041; EC 4.6.1.1]
  PPP3R2 (100625117): calcineurin subunit B type 2 [K06268]
  ADCY9 (100625423): adenylate cyclase type 9 isoform X1 [K08049; EC 4.6.1.1]
  GRM1 (100625610): metabotropic glutamate receptor 1 isoform X2 [K04603]
  LZTS3 (100625861): leucine zipper putative tumor suppressor 3 [K26472]
  GRIN2B (100626022): glutamate receptor ionotropic, NMDA 2B [K05210]
  DLG4 (100626077): disks large homolog 4 isoform X6 [K11828]
  DLGAP1 (100627012): disks large-associated protein 1 isoform X1 [K15008]
  SLC1A2 (100627068): excitatory amino acid transporter 2 isoform X2 [K05613]
  PPP3R1 (100627903): calcineurin subunit B type 1 [K06268]
  GRIN2A (100736832): glutamate receptor ionotropic, NMDA 2A isoform X1 [K05209]
  GRIK5 (100737141): glutamate receptor ionotropic, kainate 5 isoform X1 [K05205]
  GLS2 (100738224): glutaminase liver isoform, mitochondrial isoform X2 [K01425; EC 3.5.1.2]
  SHANK2 (102160500): LOW QUALITY PROTEIN: SH3 and multiple ankyrin repeat domains protein 2 [K15009]
  GRM5 (102161751): metabotropic glutamate receptor 5 isoform X1 [K04604]
  PLA2G4D (102162529): cytosolic phospholipase A2 delta [K16342; EC 3.1.1.4]
  GRM6 (102162790): metabotropic glutamate receptor 6 isoform X1 [K04608]
  GNG2 (102165618): guanine nucleotide-binding protein G(I)/G(S)/G(O) subunit gamma-2 [K07826]
  GNG5 (102166994): guanine nucleotide-binding protein G(I)/G(S)/G(O) subunit gamma-5 [K04542]
  GNG4 (102167388): guanine nucleotide-binding protein G(I)/G(S)/G(O) subunit gamma-4 [K04541]
  110255211: guanine nucleotide-binding protein G(I)/G(S)/G(O) subunit gamma-T2 isoform X2 [K04549]
  NCDN (110261145): neurochondrin isoform X1 [K27819]
  GNB1 (110261346): guanine nucleotide-binding protein G(I)/G(S)/G(T) subunit beta-1 [K04536]
  KCNJ3 (396586): LOW QUALITY PROTEIN: G protein-activated inward rectifier potassium channel 1 [K04997]
  PPP3CB (396603): serine/threonine-protein phosphatase 2B catalytic subunit beta isoform isoform X3 [K04348; EC 3.1.3.16]
  GLUL (396944): glutamine synthetase [K01915; EC 6.3.1.2]
  SLC1A1 (397003): excitatory amino acid transporter 3 [K05612]
  PRKCA (397184): LOW QUALITY PROTEIN: protein kinase C alpha type [K02677; EC 2.7.11.13]
  PPP3CA (397241): serine/threonine-protein phosphatase 2B catalytic subunit alpha isoform [K04348; EC 3.1.3.16]
  GRIN1 (397440): glutamate receptor ionotropic, NMDA 1 isoform X1 [K05208]
  ITPR1 (397454): inositol 1,4,5-trisphosphate receptor type 1 isoform X1 [K04958]
  GNAI2 (397523): guanine nucleotide-binding protein G(i) subunit alpha-2 [K04630]
  PRKACA (397652): cAMP-dependent protein kinase catalytic subunit alpha isoform X1 [K04345; EC 2.7.11.11]
  GLS (399525): glutaminase kidney isoform, mitochondrial isoform X1 [K01425; EC 3.5.1.2]
  PLD2 (414900): phospholipase D2 [K01115; EC 3.1.4.4]
  MAPK3 (445013): mitogen-activated protein kinase 3 [K04371; EC 2.7.11.24]
  GNAQ (654405): guanine nucleotide-binding protein G(q) subunit alpha [K04634]

## Compounds on the reference map, across all species
L-Glutamate; L-Glutamine; Calcium cation; Diacylglycerol; Potassium cation; 3',5'-Cyclic AMP; D-myo-Inositol 1,4,5-trisphosphate; Sodium cation

This pathway is Glutamatergic synapse - Sus scrofa (pig).
KEGG pathway ssc04724
Class: Organismal Systems > Nervous system

Glutamate is the major excitatory neurotransmitter in the mammalian central nervous system(CNS). Glutamate is packaged into synaptic vesicles in the presynaptic terminal. Once released into the synaptic cleft, glutamate acts on postsynaptic ionotropic glutamate receptors (iGluRs) to mediate fast excitatory synaptic transmission. Glutamate can also act on metabotropic glutamate receptors (mGluRs) and exert a variety of modulatory effects through their coupling to G proteins and the subsequent recruitment of second messenger systems. Presynaptically localized Group II and Group III mGluRs are thought to represent the classical inhibitory autoreceptor mechanism that suppresses excess glutamate release. After its action on these receptors, glutamate can be removed from the synaptic cleft by EAATs located either on the presynaptic terminal, neighboring glial cells, or the postsynaptic neuron. In glia, glutamate is converted to glutamine, which is then transported back to the presynaptic terminal and converted back to glutamate.

## Related pathways
  Citrate cycle (TCA cycle); Calcium signaling pathway; Long-term potentiation; Synaptic vesicle cycle; Long-term depression

## References
  Niswender CM and Conn PJ. Metabotropic glutamate receptors: physiology, pharmacology, and disease. Annu Rev Pharmacol Toxicol 50:295-322 (2010) doi:10.1146/annurev.pharmtox.011008.145533
  Ferraguti F et al. Metabotropic glutamate 1 receptor: current concepts and perspectives. Pharmacol Rev 60:536-81 (2008) doi:10.1124/pr.108.000166
  Hermans E and Challiss RA. Structural, signalling and regulatory properties of the group I metabotropic glutamate receptors: prototypic family C G-protein-coupled receptors. Biochem J 359:465-84 (2001) doi:10.1042/bj3590465
  Kim CH et al. Metabotropic glutamate receptors: phosphorylation and receptor signaling. J Neurosci Res 86:1-10 (2008) doi:10.1002/jnr.21437
  Meador-Woodruff JH et al. Molecular abnormalities of the glutamate synapse in the thalamus in schizophrenia. Ann N Y Acad Sci 1003:75-93 (2003) doi:10.1196/annals.1300.005
  Sanacora G et al. Targeting the glutamatergic system to develop novel, improved therapeutics for mood disorders. Nat Rev Drug Discov 7:426-37 (2008) doi:10.1038/nrd2462
  Gass JT and Olive MF. Glutamatergic substrates of drug addiction and alcoholism. Biochem Pharmacol 75:218-65 (2008) doi:10.1016/j.bcp.2007.06.039
  Palmada M and Centelles JJ. Excitatory amino acid neurotransmission. Pathways for metabolism, storage and reuptake of glutamate in brain. Front Biosci 3:d701-18 (1998) PMID:9665875
  Schoepp DD. Unveiling the functions of presynaptic metabotropic glutamate receptors in the central nervous system. J Pharmacol Exp Ther 299:12-20 (2001)
  de Jong AP and Verhage M. Presynaptic signal transduction pathways that modulate synaptic transmission. Curr Opin Neurobiol 19:245-53 (2009) doi:10.1016/j.conb.2009.06.005
  Pinheiro PS and Mulle C. Presynaptic glutamate receptors: physiological functions and mechanisms of action. Nat Rev Neurosci 9:423-36 (2008) doi:10.1038/nrn2379
  Byrnes KR et al. Metabotropic glutamate receptors as targets for multipotential treatment of neurological disorders. Neurotherapeutics 6:94-107 (2009) doi:10.1016/j.nurt.2008.10.038
  Conti F and Weinberg RJ. Shaping excitation at glutamatergic synapses. Trends Neurosci 22:451-8 (1999) doi:10.1016/S0166-2236(99)01445-9
  Sheng M and Kim MJ. Postsynaptic signaling and plasticity mechanisms. Science 298:776-80 (2002) doi:10.1126/science.1075333
